# Cell cycle organisation > organelle division

Organism: Secale cereale
Source: MapMan bin assignment (PLAZA 5.0)

Cell cycle organisation > organelle division > plastid division (24):
GWHGASIY002729 GWHGASIY008788 GWHGASIY014949 GWHGASIY008351 GWHGASIY006321 GWHGASIY007800 GWHGASIY025126 GWHGASIY029717 GWHGASIY003618 GWHGASIY014193 GWHGASIY010962 GWHGASIY012256 GWHGASIY027894 GWHGASIY003252 GWHGASIY011421 GWHGASIY002725 GWHGASIY014419 GWHGASIY006199 GWHGASIY006032 GWHGASIY003259 GWHGASIY010407 GWHGASIY003251 GWHGASIY039771 GWHGASIY025212

Cell cycle organisation > organelle division > mitochondrion and peroxisome division (13):
- GWHGASIY003206
- GWHGASIY008620
- GWHGASIY008748
- GWHGASIY009828
- GWHGASIY009854
- GWHGASIY014660
- GWHGASIY014661
- GWHGASIY017281
- GWHGASIY020063
- GWHGASIY022737
- GWHGASIY030120
- GWHGASIY037808
- GWHGASIY038838

Identifier: 13.6
Parent bin: Cell cycle organisation
Child terms with annotated genes: Cell cycle organisation > organelle division > plastid division (24); Cell cycle organisation > organelle division > mitochondrion and peroxisome division (13)
